superpathway of carotenoid biosynthesis in plants

Organism: Oryza barthii
Source: ObarthiiCyc enzyme list, placed on PMN pathways by enzyme name (computationally predicted pathway/genome database)

Reactions in order:
[trans-lycopene biosynthesis II (oxygenic phototrophs and green sulfur bacteria)]
1. 2 geranylgeranyl diphosphate => prephytoene diphosphate + diphosphate (EC 2.5.1.32; 2.5.1.32-RXN)
   no enzyme is linked to this step in the database
2. prephytoene diphosphate => 15-cis-phytoene + diphosphate (EC 2.5.1.32; RXNARA-8002)
   no enzyme is linked to this step in the database
3. 15-cis-phytoene + a plastoquinone => 15,9'-di-cis-phytofluene + a plastoquinol (RXN-12243)
   enzyme: 15-cis-phytoene desaturase, encoded by OBART04G21530
   enzyme: 15-cis phytoene desaturase, encoded by OBART03G06160
4. 15,9'-di-cis-phytofluene + a plastoquinone => 9,15,9'-tri-cis-ζ-carotene + a plastoquinol (RXN-12244)
   enzyme: 15-cis-phytoene desaturase, encoded by OBART04G21530
   enzyme: 15-cis phytoene desaturase, encoded by OBART03G06160
5. 9,15,9'-tri-cis-ζ-carotene <=> 9,9'-di-cis-ζ-carotene (EC 5.2.1.12; RXN-11354; spontaneous)
   enzyme: zeta-carotene isomerase, encoded by OBART12G09380
6. 9,9'-di-cis-ζ-carotene + an electron-transfer quinone => 7,9,9'-cis-neurosporene + an electron-transfer quinol (RXN-11356)
   no enzyme is linked to this step in the database
7. 7,9,9'-cis-neurosporene + an electron-transfer quinone => prolycopene + an electron-transfer quinol (RXN-11357)
   no enzyme is linked to this step in the database
8. prolycopene => all-trans-lycopene (EC 5.2.1.13; RXN-8042)
   enzyme: prolycopene isomerase, encoded by OBART11G17520, OBART03G40500
[β-carotene biosynthesis]
9. all-trans-lycopene => γ-carotene (EC 5.5.1.19; RXN1F-150)
10. γ-carotene => β-carotene (EC 5.5.1.19; RXN1F-151)
[zeaxanthin biosynthesis]
11. β-carotene + dioxygen + 2 reduced ferredoxin [iron-sulfur] cluster + 2 H+ => β-cryptoxanthin + H2O + 2 oxidized ferredoxin [iron-sulfur] cluster (EC 1.14.99.-; RXN-8025)
   enzyme: Beta-carotene 3-hydroxylase, encoded by OBART04G22630, OBART03G01960, OBART10G16730
12. β-cryptoxanthin + dioxygen + 2 reduced ferredoxin [iron-sulfur] cluster + 2 H+ => zeaxanthin + H2O + 2 oxidized ferredoxin [iron-sulfur] cluster (EC 1.14.99.-; RXN-8026)
   no enzyme is linked to this step in the database
[violaxanthin, antheraxanthin and zeaxanthin interconversion]
13. H+ + antheraxanthin + L-ascorbate => zeaxanthin + dehydroascorbate + H2O (EC 1.10.99.3; RXN-7985)
   enzyme: violaxanthin de-epoxidase, encoded by OBART01G28930, OBART04G09940
   follows step 14
14. zeaxanthin + 2 reduced ferredoxin [iron-sulfur] cluster + 2 H+ + dioxygen => antheraxanthin + 2 oxidized ferredoxin [iron-sulfur] cluster + H2O (EC 1.14.13.90; RXN-7978)
   enzyme: zeaxanthin epoxidase, encoded by OBART04G26580, OBART11G19700, OBART12G01320, OBART12G01340, OBART08G16060, OBART01G02730, OBART04G14310, OBART11G01630, OBART02G23900
15. H+ + violaxanthin + L-ascorbate => antheraxanthin + dehydroascorbate + H2O (EC 1.10.99.3; RXN-7984)
   enzyme: violaxanthin de-epoxidase, encoded by OBART01G28930, OBART04G09940
   follows step 16
16. antheraxanthin + 2 reduced ferredoxin [iron-sulfur] cluster + 2 H+ + dioxygen => violaxanthin + 2 oxidized ferredoxin [iron-sulfur] cluster + H2O (EC 1.14.13.90; RXN-7979)
   enzyme: antheraxanthin epoxidase, encoded by OBART04G26580, OBART11G19700, OBART12G01320, OBART12G01340, OBART08G16060, OBART01G02730, OBART04G14310, OBART11G01630, OBART02G23900
   follows step 14
[α-carotene biosynthesis]
17. all-trans-lycopene => δ-carotene (EC 5.5.1.18; RXN1F-147)
[lutein biosynthesis]
18. δ-carotene => α-carotene (EC 5.5.1.19; RXN1F-148)
19. H+ + α-carotene + NADPH + dioxygen => zeinoxanthin + NADP+ + H2O (EC 1.14.99; RXN-5961)
20. zeinoxanthin + a reduced [NADPH-hemoprotein reductase] + dioxygen => lutein + an oxidized [NADPH-hemoprotein reductase] + H2O (EC 1.14.14.158; RXN-5962)

Genes (19): OBART04G21530, OBART03G06160, OBART12G09380, OBART11G17520, OBART03G40500, OBART04G22630, OBART03G01960, OBART10G16730, OBART01G28930, OBART04G09940, OBART04G26580, OBART11G19700, OBART12G01320, OBART12G01340, OBART08G16060, OBART01G02730, OBART04G14310, OBART11G01630, OBART02G23900

Identifier: CAROTENOID-PWY
Pathway class: Carotenoid Biosynthesis
Sub-pathways: violaxanthin, antheraxanthin and zeaxanthin interconversion; trans-lycopene biosynthesis II (oxygenic phototrophs and green sulfur bacteria); zeaxanthin biosynthesis
Linked pathways: geranylgeranyl diphosphate -> geranylgeranyl diphosphate biosynthesis; δ-carotene -> lactucaxanthin biosynthesis; trans-neoxanthin -> abscisic acid biosynthesis
Evidence in the reference record: computational

Summary (from the reference record of this pathway):
General information: Carotenoids with cyclic ends are integral constituents of plants, algae and cyanobacteria photosynthetic reaction centers. Animals, including humans, cannot synthesize carotenoids, although they are an essential source of retinoids and vitamin A. These isoprenoids pigments are lipid-soluble and are involved in a variety of functions including: protection against photooxidative stress through energy-dissipation of excess light absorbed by the antenna pigments; light-harvest for photosynthesis; the prominent lutein, as well as zeaxanthin, are involved in the reduction of cataract and macular degeneration; others are exploited as coloring agents in flowers and fruits to attract pollinators (and in industry as food colorant) and agents of seed dispersal; finally they are precursors for the plant growth hormone abscisic acid and vitamin A (for a succinct review of the applications of carotenoids, see [PMID 15012246]). Carotenoids are C40 isoprenoids which consist of eight isoprene units and can be divided in two major groups: carotene and xanthophylls. Carotenes are linear or cyclized hydrocarbons such as lycopene, α-carotene and β-carotene. Xanthophylls are oxygenated derivatives (epoxy, keto or hydroxyl groups) of carotenes; for example: lutein, zeaxanthin. The carotenoid composition varies from species to species; the concentration and composition of xanthophylls are affected by light intensity and the accumulation of specific carotenoids in fruit and flower chromoplasts is a highly, developmentally regulated process [PMID 12232210, 8485401]. Important carotenoids variations are observed during fruit ripening (for review, see [PMID 10205893]). Higher plant chloroplasts typically accumulate lutein, β-carotene, violaxanthin and neoxanthin in the thylakoid membrane-bound photosystems [PMID 1885603]. β-Carotene is generally found in the reaction center where it plays a critical photoprotective role by quenching triplet chlorophyll and singlet oxygen, and can undergo rapid degradation during photooxidation. Adjacent to the reaction centers, in the core complex proteins, β-carotene and lutein can be found [PMID 1885603, 8444169]. Finally, the surrounding antenna complexes contain xanthophylls (lutein, violaxanthin and neoxanthin) [PMID 1885603, 8444169]. In the chromoplasts of ripening fruits and flower petals, and in the chloroplasts of senescing leaves, the carotenoids are found in membranes or in oil bodies or other structures within the stroma. This pathway: The carotenoid pigments are synthesized in the plastids of plants where it is derived from the pathways of isoprenoid biosynthesis (for review, see [PMID 15012246]). More specifically, the first committed step of carotenoid biosynthesis is that of the formation of phytoene from geranylgeranyl diphosphate, obtained from the superpathway of geranylgeranyl diphosphate biosynthesis II (via MEP). This conversion is in fact a two-step reaction catalyzed by the enzyme phytoene synthase. Phytoene then undergoes a series of four desaturation reactions leading to the formation of all-trans-lycopene via all-trans phytofluene, all-trans-ζ-carotene, all-trans neurosporene. Although the desaturation steps use all-trans compounds in bacteria, plants accumulate small amounts of cis-carotenes indicative of additional cis-to-trans isomerization steps (see note below). An important branch-point in the biosynthesis of carotenoids lies in the cyclization of the linear, pink all-trans-lycopene into carotenes with all-β-, all-ε- or mixed β and ε rings. Carotenoids with two ε rings are, however, rarely observed in plants and algae, and, when detected, are usually found in trace amounts; lettuce is a rare example of plants known to accumulate substantial amounts of bicyclic ε ring carotenoids (see lactucaxanthin biosynthesis). The cyclization reaction are catalyzed by lycopene β- or ε-cyclases. These cyclases all share an amino acid sequence signature that is conserved in those enzymes and binds dinucleotides such as FAD and NADP [PMID 8837512], but otherwise share little resemblance. The formation of α-carotene from lycopene is likely to proceed by the addition of a β-ring to δ-carotene. The alternative route (addition of an ε-ring to γ-carotene) appears unlikely as the ε-cyclase does not seem to be able to add a second ε ring to the monocyclic δ-carotene [PMID 8837512]. Finally, the carotenes are oxygenated in various ways (hydroxylation, epoxydation, de-epoxidation) to form xanthophylls which comprise most of the carotenoid pigments in the thylakoid membrane of plants. Hydroxylations play an important role in the oxygenation of carotenes and are catalyzed by hydroxylases acting specifically onto β or ε rings. It has been postulated that the regulation of ε-cyclase, possibly through control of gene expression, determines xanthophylls composition in leaves and other plant tissues, since its products (δ-carotene) is destined to the α-carotene branch [PMID 10205893]. In photosynthetic tissues, carotenoids generally occur as their stable trans configuration. For neoxanthin, however, it would appear that the 9'-cis isomer: 9'-cis-neoxanthin, is favored in photosynthetic tissues, while trans-neoxanthin preferentially accumulates in non-photosynthetic plant tissues or plants grown in the dark or under low light conditions [PMID 11029576]. It has been postulated that a Δ9'-neoxanthin isomerase may exist in spinach [PMID 10725601]; moreover, while both isomers were detected during the characterization of the tomato neoxanthin synthase, the authors deemed the isomerization unlikely to be due to the activity of the enzyme per se [PMID 11029576]. Important note on cis-to-trans isomerization for plants carotenoid biosynthesis: The carotenoid biosynthesis pathway is shown here with all its compounds in their trans configuration. Recent data suggests, however, that carotenoid biosynthesis in plants proceeds via the cis-to-trans isomerization of various carotenes during the desaturation process [PMID 11884678, 11884677, 15557094]. A number of plant enzyme with carotenoid isomerase activity have been described that can catalyze various cis-to-trans isomerization reactions exemplified by: prolycopene => all-trans-lycopene.
